Pathway: Lipopolysaccharide biosynthesis - Photobacterium sp. CCB-ST2H9
KEGG pathway phot00540
Organism: Photobacterium sp. CCB-ST2H9 (Prokaryotes > Bacteria > other Gammaproteobacteria > Photobacterium)
Genes are placed on KEGG's reference pathway by orthology. The organism may not use every step.
Only part of this genome's gene assignments is listed here.
Class: Metabolism > Glycan biosynthesis and metabolism

KDO2-lipid A biosynthesis, Raetz pathway, LpxL-LpxM type (module M00060, complete in this genome)
1. UDP-N-acetyl-alpha-D-glucosamine => UDP-3-O-(3-hydroxytetradecanoyl)-N-acetylglucosamine. (3R)-3-Hydroxytetradecanoyl-[acyl-carrier protein] + UDP-N-acetyl-alpha-D-glucosamine <=> Acyl-carrier protein + UDP-3-O-(3-hydroxytetradecanoyl)-N-acetylglucosamine (R04567, EC 2.3.1.129). Catalysed by UDP-N-acetylglucosamine acyltransferase: lpxA (L4174_003240).
2. UDP-3-O-(3-hydroxytetradecanoyl)-N-acetylglucosamine => UDP-3-O-(3-hydroxytetradecanoyl)-D-glucosamine. UDP-3-O-(3-hydroxytetradecanoyl)-N-acetylglucosamine + H2O <=> UDP-3-O-(3-hydroxytetradecanoyl)-D-glucosamine + Acetate (R04587, EC 3.5.1.108). Catalysed by UDP-3-O-[3-hydroxymyristoyl] N-acetylglucosamine deacetylase: lpxC (L4174_002050).
3. UDP-3-O-(3-hydroxytetradecanoyl)-D-glucosamine => UDP-2,3-bis(3-hydroxytetradecanoyl)glucosamine. UDP-3-O-(3-hydroxytetradecanoyl)-D-glucosamine + (3R)-3-Hydroxytetradecanoyl-[acyl-carrier protein] <=> UDP-2,3-bis(3-hydroxytetradecanoyl)glucosamine + Acyl-carrier protein (R04550, EC 2.3.1.191). Catalysed by UDP-3-O-[3-hydroxymyristoyl] glucosamine N-acyltransferase: lpxD (L4174_003230).
4. UDP-2,3-bis(3-hydroxytetradecanoyl)glucosamine => Lipid X. UDP-2,3-bis(3-hydroxytetradecanoyl)glucosamine + H2O <=> UMP + Lipid X (R04549, EC 3.6.1.54). Catalysed by UDP-2,3-diacylglucosamine hydrolase: lpxH (L4174_010975).
5. UDP-2,3-bis(3-hydroxytetradecanoyl)glucosamine + Lipid X => Lipid A disaccharide. UDP-2,3-bis(3-hydroxytetradecanoyl)glucosamine + Lipid X <=> UDP + Lipid A disaccharide (R04606, EC 2.4.1.182). Catalysed by lipid-A-disaccharide synthase: lpxB (L4174_003245).
6. Lipid A disaccharide => 2,3,2'3'-Tetrakis(3-hydroxytetradecanoyl)-D-glucosaminyl-1,6-beta-D-glucosamine 1,4'-bisphosphate. ATP + Lipid A disaccharide <=> ADP + 2,3,2'3'-Tetrakis(3-hydroxytetradecanoyl)-D-glucosaminyl-1,6-beta-D-glucosamine 1,4'-bisphosphate (R04657, EC 2.7.1.130). Catalysed by tetraacyldisaccharide 4'-kinase: lpxK (L4174_010070).
7. 2,3,2'3'-Tetrakis(3-hydroxytetradecanoyl)-D-glucosaminyl-1,6-beta-D-glucosamine 1,4'-bisphosphate => 3-Deoxy-D-manno-octulosonyl-lipid IV(A). 2,3,2'3'-Tetrakis(3-hydroxytetradecanoyl)-D-glucosaminyl-1,6-beta-D-glucosamine 1,4'-bisphosphate + CMP-3-deoxy-D-manno-octulosonate <=> 3-Deoxy-D-manno-octulosonyl-lipid IV(A) + CMP (R04658, EC 2.4.99.12). Catalysed by 3-deoxy-D-manno-octulosonic-acid transferase: waaA (L4174_000955).
8. 3-Deoxy-D-manno-octulosonyl-lipid IV(A) => KDO2-lipid IVA. 3-Deoxy-D-manno-octulosonyl-lipid IV(A) + CMP-3-deoxy-D-manno-octulosonate <=> KDO2-lipid IVA + CMP (R05074, EC 2.4.99.13). Catalysed by 3-deoxy-D-manno-octulosonic-acid transferase: waaA.
9. KDO2-lipid IVA => Lauroyl-KDO2-lipid IV(A). Dodecanoyl-[acyl-carrier protein] + KDO2-lipid IVA <=> Lauroyl-KDO2-lipid IV(A) + Acyl-carrier protein (R05146, EC 2.3.1.241). Catalysed by Kdo2-lipid IVA lauroyltransferase/acyltransferase: lpxL (L4174_007885).
10. Lauroyl-KDO2-lipid IV(A) => KDO2-lipid A. Tetradecanoyl-[acp] + Lauroyl-KDO2-lipid IV(A) <=> KDO2-lipid A + Acyl-carrier protein (R05075, EC 2.3.1.243). Catalysed by lauroyl-Kdo2-lipid IVA myristoyltransferase: lpxM (L4174_000980).

Further reactions
- (9Z)-Hexadec-9-enoyl-KDO2-lipid IV(A) => Palmitoleoyl-myristoyl-KDO2-lipid A. Tetradecanoyl-[acp] + (9Z)-Hexadec-9-enoyl-KDO2-lipid IV(A) <=> Palmitoleoyl-myristoyl-KDO2-lipid A + Acyl-carrier protein (R12197, EC 2.3.1.243). Catalysed by lauroyl-Kdo2-lipid IVA myristoyltransferase: lpxM.
- Octadecanoyl-[acyl-carrier protein] + H. pylori KDO2-lipid IVA <=> Stearoyl-KDO2-lipid IVA + Acyl-carrier protein (R12193, EC 2.3.1.-). Catalysed by Kdo2-lipid IVA lauroyltransferase/acyltransferase: lpxL.
- 3-Deoxy-D-manno-octulosonyl-lipid IV(A) + CMP-3-deoxy-D-manno-octulosonate <=> Di[3-deoxy-D-manno-octulosonyl]-lipid IV(A) + CMP (R06285, EC 2.4.99.13). Catalysed by 3-deoxy-D-manno-octulosonic-acid transferase: waaA.

Other genes on the map
- waaF (L4174_000965): lipopolysaccharide heptosyltransferase II [K02843; EC 2.4.99.24]

Modules complete in this genome
- KDO2-lipid A biosynthesis, Raetz pathway, LpxL-LpxM type (M00060)
